EMBL GEMs Teredinibacter turnerae T7901: Reactions with no subsystem
Organism: Teredinibacter turnerae T7901
17 reactions and 15 genes.

- Arsenate + Reduced thioredoxin => Arsenite + H2O + Oxidized thioredoxin in the cytosol. Arsenate reductase (thioredoxin) (EC 1.20.4.4), encoded by WP_015817443.1.
- O-Acetyl-L-serine + Thiosulfate => Acetate + S-Sulfo-L-cysteine in the cytosol. CYSS2 (EC 2.5.1.47), encoded by WP_015817634.1.
- H+ + Nicotinamide adenine dinucleotide phosphate - reduced + Flavodoxin (oxidized) - obsolete => Nicotinamide adenine dinucleotide phosphate + Flavodoxin (reduced) - obsolete in the cytosol. Flavodoxin reductase (NADPH) (EC 1.19.1.1, 1.19.1.), encoded by (WP_015818127.1 and WP_015820836.1) or (WP_015818367.1 and WP_015820836.1) or (WP_015819854.1 and WP_015820410.1) or (WP_015819854.1 and WP_018015492.1).
- Glutaredoxin (oxidized) + 2 Reduced glutathione => Glutaredoxin (reduced) + Oxidized glutathione in the cytosol. Glutaredoxin reductase (EC 1.8.4.2), encoded by WP_015820367.1.
- 2-Hydroxyhepta-2-4-dienedioate <=> 2-Oxohept-3-ene-1,7-dioate in the cytosol. 2-hydroxyhepta-2,4-diene-1,7-dioate isomerase, no gene assigned.
- 4-Hydroxy-2-oxopentanoate => Acetaldehyde + Pyruvate in the cytosol. HOPNTAL3 (EC 4.1.3.39), encoded by WP_015817552.1.
- H+ + Nicotinamide adenine dinucleotide - reduced + Ammonium + Pyruvate => L-Alanine + H2O + Nicotinamide adenine dinucleotide in the cytosol. L-alanine dehydrogenase (EC 1.4.1.1), encoded by WP_015819074.1.
- 0.000215957 10-Formyltetrahydrofolate + 0.497466 L-Alanine + 0.000215957 S-Adenosyl-L-methionine + 0.286451 L-Arginine + 0.233442 L-Asparagine + 0.233442 L-Aspartate + 52.4155 ATP + 0.00504062 Calcium + 0.00504062 Chloride + 0.000557809 Coenzyme A + 9.68419e-05 Co2+ + 0.129292 CTP + 0.000686609 Cu2+ + 0.0886878 L-Cysteine + 0.0253397 DATP + 0.0261638 DCTP + 0.0261638 DGTP + 0.0253397 DTTP + 0.000215957 Flavin adenine dinucleotide oxidized + 0.00650293 Fe2+ + 0.00756142 Fe3+ + 0.254849 L-Glutamine + 0.254849 L-Glutamate + 0.59329 Glycine + 0.208303 GTP + 47.0666 H2O + 0.0917461 L-Histidine + 0.281354 L-Isoleucine + 0.189029 Potassium + 0.436303 L-Leucine + 0.332324 L-Lysine + 0.148832 L-Methionine + 0.00840103 Magnesium + 0.000215957 5,10-Methylenetetrahydrofolate + 0.000669178 Mn2+ + 9.68419e-05 Menaquinol 8 + 0.00177318 Nicotinamide adenine dinucleotide + 0.000432883 Nicotinamide adenine dinucleotide phosphate + 0.179414 L-Phenylalanine + 0.214074 L-Proline + 0.000215957 Pyridoxal 5'-phosphate + 0.000215957 Riboflavin + 0.208977 L-Serine + 0.004201 Sulfate + 0.000215957 5,6,7,8-Tetrahydrofolate + 0.000215957 Thiamine diphosphate + 0.245675 L-Threonine + 0.0550478 L-Tryptophan + 0.133541 L-Tyrosine + 0.0968419 Undecaprenyl-diphospho-N-acetylmuramoyl-(N-acetylglucosamine)-L-ala-D-glu-meso-2,6-diaminopimeloyl-D-ala-D-ala + 0.139553 UTP + 0.409798 L-Valine + 0.000330231 Zinc => 52.2462 ADP + 52.2462 H+ + 52.242 Phosphate + 0.749462 Diphosphate in the cytosol. Biomass reaction, no gene assigned.
- 3-Oxohexanoyl-CoA + Coenzyme A => Acetyl-CoA + Butanoyl-CoA in the cytosol. 3-ketoacyl-CoA thiolase (EC 2.3.1.9), encoded by WP_015817011.1 or WP_015820588.1.
- Acetoacetyl-CoA + Acetyl-CoA + H2O => Coenzyme A + H+ + Hydroxymethylglutaryl CoA in the cytosol. Hydroxymethylglutaryl CoA synthase (ir) (EC 2.3.3.10), no gene assigned.
- 2 H+ + 2 Nicotinamide adenine dinucleotide phosphate - reduced + Hydroxymethylglutaryl CoA => Coenzyme A + 2 Nicotinamide adenine dinucleotide phosphate + R Mevalonate in the cytosol. Hydroxymethylglutaryl CoA reductase (ir) (EC 1.1.1.34), encoded by WP_015818836.1.
- 3-Oxooctanoyl-CoA + Coenzyme A => Acetyl-CoA + Hexanoyl-CoA (n-C6:0CoA) in the cytosol. 3-ketoacyl-CoA thiolase (EC 2.3.1.9), encoded by WP_015817011.1.
- 3-Oxodecanoyl-CoA + Coenzyme A => Acetyl-CoA + Octanoyl-CoA (n-C8:0CoA) in the cytosol. 3-ketoacyl-CoA thiolase (EC 2.3.1.9), encoded by WP_015817011.1.
- 3-Oxododecanoyl-CoA + Coenzyme A => Acetyl-CoA + Decanoyl-CoA (n-C10:0CoA) in the cytosol. 3-ketoacyl-CoA thiolase (EC 2.3.1.9), encoded by WP_015817011.1.
- 3-Oxotetradecanoyl-CoA + Coenzyme A => Acetyl-CoA + Dodecanoyl-CoA (n-C12:0CoA) in the cytosol. 3-ketoacyl-CoA thiolase (EC 2.3.1.9), encoded by WP_015817011.1.
- 3-Oxohexadecanoyl-CoA + Coenzyme A => Acetyl-CoA + Tetradecanoyl-CoA (n-C14:0CoA) in the cytosol. 3-ketoacyl-CoA thiolase (EC 2.3.1.9), encoded by WP_015817011.1.
- D-Fructose => D-Glucose in the cytosol. Xylose isomerase (EC 5.3.1.5), encoded by WP_015820877.1.